Hydrogen sulfide biosynthesis in Paenibacillus psychroresistens

Class: Sulfur metabolism. Proteins placed by automatic annotation (unreviewed entries).

Sub-pathway: sulfite from sulfate
Step 1 of 3: sulfate adenylyltransferase (EC 2.7.7.4). Genes: sat (EHS13_01300, A0A6B8RAQ0)
  sulfate + ATP + H(+) = adenosine 5'-phosphosulfate + diphosphate [RHEA:18133]
Step 2 of 3: adenylyl-sulfate kinase (EC 2.7.1.25). Genes: cysC (EHS13_17610, A0A6B8RMI7), cysC (EHS13_29735, A0A6B8RSP1)
  adenosine 5'-phosphosulfate + ATP = 3'-phosphoadenylyl sulfate + ADP + H(+) [RHEA:24152]

Sub-pathway: hydrogen sulfide from sulfite (NADPH route)
Step 1 of 1: assimilatory sulfite reductase (NADPH) (EC 1.8.1.2). Genes: cysI (EHS13_22735, A0A6B8RM80)
  hydrogen sulfide + 3 NADP(+) + 3 H2O = sulfite + 3 NADPH + 4 H(+) [RHEA:13801]
